L-lysine biosynthesis via DAP pathway in Acinetobacter pittii PHEA-2

Class: Amino-acid biosynthesis. Proteins placed by automatic annotation (unreviewed entries).

Sub-pathway: (S)-tetrahydrodipicolinate from L-aspartate
Step 1 of 4: aspartate kinase (EC 2.7.2.4). Genes: lysC (BDGL_000425, F0KI73)
  L-aspartate + ATP = 4-phospho-L-aspartate + ADP [RHEA:23776]
Step 2 of 4: aspartate-semialdehyde dehydrogenase (EC 1.2.1.11). Genes: asd (BDGL_003339, F0KM13)
  L-aspartate 4-semialdehyde + phosphate + NADP(+) = 4-phospho-L-aspartate + NADPH + H(+) [RHEA:24284]
Step 3 of 4: 4-hydroxy-tetrahydrodipicolinate synthase (EC 4.3.3.7). Genes: dapA (BDGL_002891, F0KI24)
  L-aspartate 4-semialdehyde + pyruvate = (2S,4S)-4-hydroxy-2,3,4,5-tetrahydrodipicolinate + H2O + H(+) [RHEA:34171]
Step 4 of 4: 4-hydroxy-tetrahydrodipicolinate reductase (EC 1.17.1.8). Genes: dapB (BDGL_002915, F0KI48)
  (S)-2,3,4,5-tetrahydrodipicolinate + NAD(+) + H2O = (2S,4S)-4-hydroxy-2,3,4,5-tetrahydrodipicolinate + NADH + H(+) [RHEA:35323]
  (S)-2,3,4,5-tetrahydrodipicolinate + NADP(+) + H2O = (2S,4S)-4-hydroxy-2,3,4,5-tetrahydrodipicolinate + NADPH + H(+) [RHEA:35331]

Sub-pathway: LL-2,6-diaminopimelate from (S)-tetrahydrodipicolinate (succinylase route)
Step 1 of 3: 2,3,4,5-tetrahydropyridine-2,6-dicarboxylate N-succinyltransferase (EC 2.3.1.117). Genes: dapD (BDGL_002007, F0KL35)
  (S)-2,3,4,5-tetrahydrodipicolinate + succinyl-CoA + H2O = (S)-2-succinylamino-6-oxoheptanedioate + CoA [RHEA:17325]
Step 3 of 3: succinyl-diaminopimelate desuccinylase (EC 3.5.1.18). Genes: dapE (BDGL_002260, F0KN61)
  N-succinyl-(2S,6S)-2,6-diaminopimelate + H2O = (2S,6S)-2,6-diaminopimelate + succinate [RHEA:22608]

Sub-pathway: DL-2,6-diaminopimelate from LL-2,6-diaminopimelate
Step 1 of 1: diaminopimelate epimerase (EC 5.1.1.7). Genes: dapF (BDGL_002065, F0KL93)
  (2S,6S)-2,6-diaminopimelate = meso-2,6-diaminopimelate [RHEA:15393]

Sub-pathway: L-lysine from DL-2,6-diaminopimelate
Step 1 of 1: diaminopimelate decarboxylase (EC 4.1.1.20). Genes: lysA (BDGL_002066, F0KL94)
  meso-2,6-diaminopimelate + H(+) = L-lysine + CO2 [RHEA:15101]
